Protoheme biosynthesis in Pseudoalteromonas denitrificans DSM 6059

Class: Porphyrin-containing compound metabolism. Proteins placed by automatic annotation (unreviewed entries).

Sub-pathway: protoheme from protoporphyrin-IX
Step 1 of 1: protoporphyrin ferrochelatase (EC 4.98.1.1); coproporphyrin ferrochelatase (EC 4.99.1.9). Genes: hemH (SAMN02745724_04840, A0A1I1TFQ3)
  heme b + 2 H(+) = protoporphyrin IX + Fe(2+) [RHEA:22584]
  Fe-coproporphyrin III + 2 H(+) = coproporphyrin III + Fe(2+) [RHEA:49572]
